Pathway: Nucleocytoplasmic transport - Tetraodon nigroviridis (spotted green pufferfish)
KEGG pathway tng03013
Organism: Tetraodon nigroviridis (spotted green pufferfish) (Eukaryotes > Animals > Fishes > other Teleostei)
The steps and any description are KEGG's general ones. This genome's genes are matched to them by orthology.
Only part of this genome's gene assignments is listed here.
Class: Genetic Information Processing > Translation

[Genes]
  GSTEN00003641G001: unnamed protein product [K03231]
  GSTEN00003642G001: unnamed protein product [K03231]
  GSTEN00003643G001: unnamed protein product [K03231]
  GSTEN00018671G001: unnamed protein product [K03231]
  GSTEN00026416G001: unnamed protein product [K03231]
  GSTEN00031816G001: unnamed protein product [K03231]
  GSTEN00014753G001: unnamed protein product [K07562]
  GSTEN00024624G001: unnamed protein product [K07936]
  GSTEN00010069G001: unnamed protein product [K09291]
  GSTEN00033628G001: unnamed protein product [K09291]
  GSTEN00012225G001: unnamed protein product [K10577]
  GSTEN00024077G001: unnamed protein product [K10577]
  GSTEN00004767G001: unnamed protein product [K12160]
  GSTEN00022448G001: unnamed protein product [K12160]
  GSTEN00030543G001: unnamed protein product [K12160]
  GSTEN00031844G001: unnamed protein product [K12160]
  GSTEN00031962G001: unnamed protein product [K12160]
  GSTEN00007599G001: unnamed protein product [K12172; EC 2.3.2.-]
  GSTEN00013743G001: unnamed protein product [K12877]
  GSTEN00022178G001: unnamed protein product [K12879]
  GSTEN00004149G001: unnamed protein product [K13025; EC 5.6.2.7]
  GSTEN00031373G001: unnamed protein product [K13171]
  GSTEN00003877G001: unnamed protein product [K14004]
  GSTEN00029358G001: unnamed protein product [K14285]
  GSTEN00005070G001: unnamed protein product [K14290]
  GSTEN00013637G001: unnamed protein product [K14298]
  GSTEN00024910G001: unnamed protein product [K14299]
  GSTEN00021792G001: unnamed protein product [K14313]
  GSTEN00014642G001: unnamed protein product [K14316]
  GSTEN00019593G001: unnamed protein product [K14324]
  GSTEN00014231G001: unnamed protein product [K14325]
  GSTEN00018534G001: unnamed protein product [K14325]
  GSTEN00019303G001: unnamed protein product [K14326; EC 5.6.2.5, 5.6.2.3]
  GSTEN00020924G001: unnamed protein product [K14326; EC 5.6.2.5, 5.6.2.3]
  GSTEN00027897G001: unnamed protein product [K14328]
  GSTEN00029313G001: unnamed protein product [K14328]
  GSTEN00027315G001: unnamed protein product [K18423]
  GSTEN00010600G001: unnamed protein product [K18655; EC 5.6.2.7]
  GSTEN00023358G001: unnamed protein product [K18655; EC 5.6.2.7]
  GSTEN00024452G001: unnamed protein product [K20724]
